Glutathione metabolism - Ensifer canadensis
KEGG pathway ecaa00480
Organism: Ensifer canadensis (Prokaryotes > Bacteria > Alphaproteobacteria > Ensifer)
The steps and any description are KEGG's general ones. This genome's genes are matched to them by orthology.
Class: Metabolism > Metabolism of other amino acids

Glutathione biosynthesis, glutamate => glutathione (module M00118, complete in this genome)
Step 1: L-Glutamate => gamma-L-Glutamyl-L-cysteine. ATP + L-Glutamate + L-Cysteine <=> ADP + Orthophosphate + gamma-L-Glutamyl-L-cysteine (R00894, EC 6.3.2.2). Catalysed by glutamate---cysteine ligase: J3R84_02070.
Step 2: gamma-L-Glutamyl-L-cysteine => Glutathione. ATP + gamma-L-Glutamyl-L-cysteine + Glycine <=> ADP + Orthophosphate + Glutathione (R00497, EC 6.3.2.3). Catalysed by glutathione synthase: gshB (J3R84_19385), J3R84_19780.

Further reactions
* 5-Oxoproline => L-Glutamate. ATP + 5-Oxoproline + 2 H2O <=> ADP + Orthophosphate + L-Glutamate (R00251, EC 3.5.2.9). Catalysed by 5-oxoprolinase (ATP-hydrolysing): J3R84_21925; 5-oxoprolinase (ATP-hydrolysing) subunit A: J3R84_20170.
* NADPH + Glutathione disulfide => NADP+ + Glutathione. 2 Glutathione + NADP+ <=> Glutathione disulfide + NADPH + H+ (R00115, EC 1.8.1.7). Catalysed by glutathione reductase (NADPH): gor (J3R84_08190).
* Glutathione => Cys-Gly + L-Glutamate. Glutathione + H2O <=> Cys-Gly + L-Glutamate (R00494, EC 3.4.19.13). Catalysed by gamma-glutamyltranspeptidase / glutathione hydrolase: ggt (J3R84_27400), ggt (J3R84_36400).
* Cys-Gly => Glycine + L-Cysteine. Cys-Gly + H2O <=> L-Cysteine + Glycine (R00899, EC 3.4.11.1, 3.4.11.2). Catalysed by leucyl aminopeptidase: J3R84_04340, J3R84_18210; aminopeptidase N: pepN (J3R84_03725).
* Glutathione + L-Amino acid => (5-L-Glutamyl)-L-amino acid + Cys-Gly. Glutathione + L-Amino acid <=> Cys-Gly + (5-L-Glutamyl)-L-amino acid (R01262, EC 2.3.2.2). Catalysed by gamma-glutamyltranspeptidase / glutathione hydrolase: ggt.
* RX + Glutathione => R-S-Glutathione. RX + Glutathione <=> Halide + R-S-Glutathione (R03522, EC 2.5.1.18). Catalysed by glutathione S-transferase: J3R84_03150, J3R84_03185, gstA (J3R84_03455), J3R84_04450, J3R84_09725, J3R84_09820, J3R84_10385, J3R84_17300, J3R84_19150, J3R84_19305, J3R84_22120, J3R84_24800, J3R84_25760, J3R84_28170, J3R84_32120, J3R84_33030.
* R-S-Glutathione => R-S-Cysteinylglycine + L-Glutamate. R-S-Glutathione + H2O <=> R-S-Cysteinylglycine + L-Glutamate (R03916, EC 2.3.2.2). Catalysed by gamma-glutamyltranspeptidase / glutathione hydrolase: ggt.
* R-S-Cysteinylglycine => S-Substituted L-cysteine + Glycine. R-S-Cysteinylglycine + H2O <=> S-Substituted L-cysteine + Glycine (R04951, EC 3.4.11.1, 3.4.11.2). Catalysed by leucyl aminopeptidase: J3R84_04340, J3R84_18210; aminopeptidase N: pepN.
* Glutathione <=> Cys-Gly + 5-Oxoproline (R11861, EC 4.3.2.7). Catalysed by glutathione-specific gamma-glutamylcyclotransferase: J3R84_14230.
* Glutathione => Glutathione disulfide. 2 Glutathione + ROOH <=> Glutathione disulfide + H2O + ROH (R12578, EC 1.11.1.27). Catalysed by glutaredoxin/glutathione-dependent peroxiredoxin: J3R84_02825.
* NADP+ => NADPH. Isocitrate + NADP+ <=> 2-Oxoglutarate + CO2 + NADPH + H+ (R00267, EC 1.1.1.42). Catalysed by isocitrate dehydrogenase: J3R84_07850.
* NADP+ => NADPH. 6-Phospho-D-gluconate + NADP+ <=> D-Ribulose 5-phosphate + CO2 + NADPH + H+ (R01528, EC 1.1.1.44). Catalysed by 6-phosphogluconate dehydrogenase: gndA (J3R84_08695).
* NADP+ => NADPH. beta-D-Glucose 6-phosphate + NADP+ <=> D-Glucono-1,5-lactone 6-phosphate + NADPH + H+ (R02736, EC 1.1.1.363, 1.1.1.49). Catalysed by glucose-6-phosphate 1-dehydrogenase: zwf (J3R84_01710).
* L-Ornithine => Putrescine. L-Ornithine <=> Putrescine + CO2 (R00670, EC 4.1.1.17). Catalysed by ornithine decarboxylase: odc2 (J3R84_15485).

Compounds on the reference map, across all species
NADPH; NADP+; Acetyl-CoA; L-Glutamate; Glycine; Glutathione; Ascorbate; L-Ornithine; L-Cysteine; Glutathione disulfide; Putrescine; L-Amino acid; Spermidine; gamma-L-Glutamyl-L-cysteine; Spermine; RX; Cys-Gly; Cadaverine; 5-Oxoproline; Trypanothione; R-S-Glutathione; Trypanothione disulfide; Bis-gamma-glutamylcystine; (5-L-Glutamyl)-L-amino acid; Dehydroascorbate; S-Substituted L-cysteine; S-Substituted N-acetyl-L-cysteine; R-S-Cysteinylglycine; Glutathionylspermidine; Glutathionylspermine; Bis(glutathionyl)spermine; Bis(glutathionyl)spermine disulfide; Aminopropylcadaverine; Glutathionylaminopropylcadaverine; Homotrypanothione; Homotrypanothione disulfide; Tryparedoxin; Tryparedoxin disulfide

Modules complete in this genome
* Glutathione biosynthesis, glutamate => glutathione (M00118)

Related pathways
* Arginine biosynthesis; Alanine, aspartate and glutamate metabolism; Cysteine and methionine metabolism; Taurine and hypotaurine metabolism; Cyanoamino acid metabolism
